# Thecc1EG034835 targets

Organism: Theobroma cacao
Source: PlantRegMap
Method: promoter scan with the factor's binding motif, no further support

Genes with the motif in their promoter (473):
Thecc1EG038296, Thecc1EG000107, Thecc1EG025274, Thecc1EG007947, Thecc1EG034046, Thecc1EG003704, Thecc1EG018028, Thecc1EG034535, Thecc1EG022347, Thecc1EG009274, Thecc1EG035241, Thecc1EG019697, Thecc1EG037212, Thecc1EG016544, Thecc1EG032105, Thecc1EG007765, Thecc1EG038943, Thecc1EG038370, Thecc1EG034518, Thecc1EG021304, Thecc1EG024059, Thecc1EG037654, Thecc1EG043507, Thecc1EG026787, Thecc1EG001193,
Thecc1EG032447, Thecc1EG037072, Thecc1EG035364, Thecc1EG007214, Thecc1EG035780, Thecc1EG047093, Thecc1EG022181, Thecc1EG024917, Thecc1EG034949, Thecc1EG020842, Thecc1EG020766, Thecc1EG021705, Thecc1EG018843, Thecc1EG004444, Thecc1EG028982, Thecc1EG042043, Thecc1EG026312, Thecc1EG002289, Thecc1EG019938, Thecc1EG003151, Thecc1EG019919, Thecc1EG032674, Thecc1EG038869, Thecc1EG042090, Thecc1EG014442,
Thecc1EG018607, Thecc1EG037755, Thecc1EG003641, Thecc1EG000740, Thecc1EG037396, Thecc1EG045948, Thecc1EG013939, Thecc1EG015785, Thecc1EG045493, Thecc1EG037819, Thecc1EG041899, Thecc1EG007556, Thecc1EG020202, Thecc1EG035834, Thecc1EG018518, Thecc1EG014027, Thecc1EG022193, Thecc1EG028988, Thecc1EG001169, Thecc1EG032402, Thecc1EG021581, Thecc1EG000275, Thecc1EG042525, Thecc1EG021648, Thecc1EG040376,
Thecc1EG013099, Thecc1EG043568, Thecc1EG028508, Thecc1EG034191, Thecc1EG026764, Thecc1EG000149, Thecc1EG010723, Thecc1EG004200, Thecc1EG034536, Thecc1EG042529, Thecc1EG011248, Thecc1EG021389, Thecc1EG007136, Thecc1EG029311, Thecc1EG034869, Thecc1EG018564, Thecc1EG016158, Thecc1EG045494, Thecc1EG012788, Thecc1EG005244, Thecc1EG015711, Thecc1EG006499, Thecc1EG043109, Thecc1EG046317, Thecc1EG038825,
Thecc1EG035557, Thecc1EG005032, Thecc1EG021681, Thecc1EG005514, Thecc1EG000774, Thecc1EG040699, Thecc1EG031931, Thecc1EG016786, Thecc1EG016816, Thecc1EG021205, Thecc1EG040694, Thecc1EG010144, Thecc1EG035363, Thecc1EG001912, Thecc1EG030936, Thecc1EG020440, Thecc1EG036344, Thecc1EG030665, Thecc1EG007418, Thecc1EG016195, Thecc1EG030192, Thecc1EG046198, Thecc1EG038004, Thecc1EG022096, Thecc1EG024822,
Thecc1EG004899, Thecc1EG007818, Thecc1EG015599, Thecc1EG029645, Thecc1EG037418, Thecc1EG016753, Thecc1EG032285, Thecc1EG011471, Thecc1EG029826, Thecc1EG011082, Thecc1EG008117, Thecc1EG032342, Thecc1EG021135, Thecc1EG007704, Thecc1EG003085, Thecc1EG005088, Thecc1EG004399, Thecc1EG026958, Thecc1EG011344, Thecc1EG011367, Thecc1EG014655, Thecc1EG007344, Thecc1EG018907, Thecc1EG014396, Thecc1EG016876,
Thecc1EG020520, Thecc1EG026385, Thecc1EG025998, Thecc1EG016535, Thecc1EG035718, Thecc1EG045403, Thecc1EG047002, Thecc1EG042084, Thecc1EG024899, Thecc1EG041829, Thecc1EG008841, Thecc1EG006538, Thecc1EG045318, Thecc1EG004804, Thecc1EG025201, Thecc1EG018855, Thecc1EG045336, Thecc1EG042870, Thecc1EG030483, Thecc1EG020518, Thecc1EG033888, Thecc1EG030398, Thecc1EG011195, Thecc1EG030413, Thecc1EG010610,
Thecc1EG027824, Thecc1EG006989, Thecc1EG019997, Thecc1EG010704, Thecc1EG013775, Thecc1EG001880, Thecc1EG022023, Thecc1EG045595, Thecc1EG012901, Thecc1EG002143, Thecc1EG034744, Thecc1EG010968, Thecc1EG006716, Thecc1EG021337, Thecc1EG011365, Thecc1EG032258, Thecc1EG044951, Thecc1EG012555, Thecc1EG038088, Thecc1EG019591, Thecc1EG034276, Thecc1EG025707, Thecc1EG029241, Thecc1EG029079, Thecc1EG003239,
Thecc1EG026042, Thecc1EG000358, Thecc1EG006836, Thecc1EG034454, Thecc1EG034669, Thecc1EG035350, Thecc1EG043325, Thecc1EG042264, Thecc1EG041512, Thecc1EG006422, Thecc1EG002056, Thecc1EG041450, Thecc1EG030290, Thecc1EG011120, Thecc1EG000596, Thecc1EG026893, Thecc1EG013518, Thecc1EG031075, Thecc1EG011149, Thecc1EG011621, Thecc1EG000672, Thecc1EG012524, Thecc1EG027473, Thecc1EG000551, Thecc1EG013690,
Thecc1EG040898, Thecc1EG015805, Thecc1EG042576, Thecc1EG001184, Thecc1EG021675, Thecc1EG004494, Thecc1EG041751, Thecc1EG005355, Thecc1EG028874, Thecc1EG016392, Thecc1EG009590, Thecc1EG019319, Thecc1EG015610, Thecc1EG006027, Thecc1EG020506, Thecc1EG011235, Thecc1EG044806, Thecc1EG041092, Thecc1EG026555, Thecc1EG003153, Thecc1EG010123, Thecc1EG037686, Thecc1EG042522, Thecc1EG015474, Thecc1EG004894,
Thecc1EG020827, Thecc1EG007600, Thecc1EG022066, Thecc1EG002035, Thecc1EG019320, Thecc1EG002057, Thecc1EG029405, Thecc1EG007579, Thecc1EG031577, Thecc1EG028405, Thecc1EG036979, Thecc1EG015153, Thecc1EG010371, Thecc1EG004032, Thecc1EG035702, Thecc1EG037714, Thecc1EG021941, Thecc1EG026298, Thecc1EG024897, Thecc1EG033771, Thecc1EG046708, Thecc1EG027375, Thecc1EG022624, Thecc1EG029643, Thecc1EG029242,
Thecc1EG000699, Thecc1EG015837, Thecc1EG036804, Thecc1EG046152, Thecc1EG004982, Thecc1EG010571, Thecc1EG011303, Thecc1EG000671, Thecc1EG045441, Thecc1EG034044, Thecc1EG007242, Thecc1EG006896, Thecc1EG029202, Thecc1EG002982, Thecc1EG020188, Thecc1EG022074, Thecc1EG014407, Thecc1EG001243, Thecc1EG029916, Thecc1EG021479, Thecc1EG038392, Thecc1EG014654, Thecc1EG034514, Thecc1EG032672, Thecc1EG035408,
Thecc1EG001722, Thecc1EG021814, Thecc1EG030115, Thecc1EG004564, Thecc1EG042523, Thecc1EG021399, Thecc1EG024161, Thecc1EG037772, Thecc1EG013793, Thecc1EG001585, Thecc1EG025938, Thecc1EG034538, Thecc1EG015819, Thecc1EG011888, Thecc1EG040462, Thecc1EG008796, Thecc1EG019808, Thecc1EG027503, Thecc1EG029798, Thecc1EG006459, Thecc1EG020356, Thecc1EG010333, Thecc1EG017076, Thecc1EG039191, Thecc1EG035180,
Thecc1EG029665, Thecc1EG010118, Thecc1EG042873, Thecc1EG042089, Thecc1EG034198, Thecc1EG021482, Thecc1EG021638, Thecc1EG006878, Thecc1EG047097, Thecc1EG007302, Thecc1EG016745, Thecc1EG030658, Thecc1EG015446, Thecc1EG031997, Thecc1EG016630, Thecc1EG019645, Thecc1EG002214, Thecc1EG016787, Thecc1EG007067, Thecc1EG032450, Thecc1EG033901, Thecc1EG031369, Thecc1EG031764, Thecc1EG042288, Thecc1EG002324,
Thecc1EG035072, Thecc1EG033889, Thecc1EG030208, Thecc1EG033902, Thecc1EG022097, Thecc1EG006639, Thecc1EG035660, Thecc1EG038919, Thecc1EG004717, Thecc1EG046688, Thecc1EG003776, Thecc1EG040967, Thecc1EG000106, Thecc1EG011163, Thecc1EG030406, Thecc1EG000326, Thecc1EG006296, Thecc1EG018773, Thecc1EG021647, Thecc1EG036772, Thecc1EG044507, Thecc1EG007580, Thecc1EG036343, Thecc1EG005934, Thecc1EG004223,
Thecc1EG041649, Thecc1EG014560, Thecc1EG030994, Thecc1EG031994, Thecc1EG024162, Thecc1EG013623, Thecc1EG011767, Thecc1EG012072, Thecc1EG014113, Thecc1EG011146, Thecc1EG027244, Thecc1EG038333, Thecc1EG008510, Thecc1EG030969, Thecc1EG001730, Thecc1EG021682, Thecc1EG032120, Thecc1EG009035, Thecc1EG012825, Thecc1EG005252, Thecc1EG041319, Thecc1EG008121, Thecc1EG025216, Thecc1EG043887, Thecc1EG021979,
Thecc1EG042734, Thecc1EG015953, Thecc1EG016467, Thecc1EG034799, Thecc1EG046776, Thecc1EG040335, Thecc1EG029317, Thecc1EG004217, Thecc1EG041341, Thecc1EG043600, Thecc1EG039403, Thecc1EG029500, Thecc1EG020889, Thecc1EG002403, Thecc1EG041468, Thecc1EG021027, Thecc1EG032287, Thecc1EG041025, Thecc1EG029664, Thecc1EG001227, Thecc1EG002674, Thecc1EG032121, Thecc1EG000367, Thecc1EG029090, Thecc1EG043209,
Thecc1EG000597, Thecc1EG015152, Thecc1EG002695, Thecc1EG017564, Thecc1EG001819, Thecc1EG009774, Thecc1EG016384, Thecc1EG008261, Thecc1EG024251, Thecc1EG022348, Thecc1EG027952, Thecc1EG002676, Thecc1EG008635, Thecc1EG012230, Thecc1EG016534, Thecc1EG016022, Thecc1EG004430, Thecc1EG029509, Thecc1EG025157, Thecc1EG019206, Thecc1EG047098, Thecc1EG036769, Thecc1EG038451, Thecc1EG041487, Thecc1EG035150,
Thecc1EG005643, Thecc1EG013664, Thecc1EG024511, Thecc1EG014673, Thecc1EG022349, Thecc1EG010885, Thecc1EG012280, Thecc1EG018258, Thecc1EG000558, Thecc1EG034761, Thecc1EG002131, Thecc1EG034220, Thecc1EG002172, Thecc1EG007492, Thecc1EG019116, Thecc1EG029589, Thecc1EG015359, Thecc1EG001723, Thecc1EG034161, Thecc1EG001459, Thecc1EG033984, Thecc1EG035658, Thecc1EG015921
